Phosphatidylethanolamine biosynthesis in Qipengyuania oceanensis

Class: Phospholipid metabolism. Proteins placed by automatic annotation (unreviewed entries).

Sub-pathway: phosphatidylethanolamine from CDP-diacylglycerol
Step 2 of 2: phosphatidylserine decarboxylase (EC 4.1.1.65). Genes: psd (GRI48_11540, A0A844YJH4)
  a 1,2-diacyl-sn-glycero-3-phospho-L-serine + H(+) = a 1,2-diacyl-sn-glycero-3-phosphoethanolamine + CO2 [RHEA:20828]
